Organism: Martinezella lusitana. Proteins placed by automatic annotation (unreviewed entries).

Sub-pathway: dimethylallyl diphosphate from (2E)-4-hydroxy-3-methylbutenyl diphosphate
Step 1 of 1: 4-hydroxy-3-methylbut-2-enyl diphosphate reductase (EC 1.17.7.4). Genes: ispH (GR212_00290, A0A6L9U011), ispH (GGD46_000230, A0A7X0INC5)
  isopentenyl diphosphate + 2 oxidized [2Fe-2S]-[ferredoxin] + H2O = (2E)-4-hydroxy-3-methylbut-2-enyl diphosphate + 2 reduced [2Fe-2S]-[ferredoxin] + 2 H(+) [RHEA:24488]
  dimethylallyl diphosphate + 2 oxidized [2Fe-2S]-[ferredoxin] + H2O = (2E)-4-hydroxy-3-methylbut-2-enyl diphosphate + 2 reduced [2Fe-2S]-[ferredoxin] + 2 H(+) [RHEA:24825]
Step 1 of 1: 4-hydroxy-3-methylbut-2-enyl diphosphate reductase (EC 1.17.7.4). Genes: ispH (GA0061101_101444, A0A1C3U3P1)
  dimethylallyl diphosphate + 2 oxidized [2Fe-2S]-[ferredoxin] + H2O = (2E)-4-hydroxy-3-methylbut-2-enyl diphosphate + 2 reduced [2Fe-2S]-[ferredoxin] + 2 H(+) [RHEA:24825]
  isopentenyl diphosphate + 2 oxidized [2Fe-2S]-[ferredoxin] + H2O = (2E)-4-hydroxy-3-methylbut-2-enyl diphosphate + 2 reduced [2Fe-2S]-[ferredoxin] + 2 H(+) [RHEA:24488]

Pathway: dimethylallyl diphosphate biosynthesis (isoprenoid biosynthesis) in Martinezella lusitana.
